L-serine biosynthesis in Thamnophis sirtalis

Class: Amino-acid biosynthesis. Proteins placed by automatic annotation (unreviewed entries).

Sub-pathway: L-serine from 3-phospho-D-glycerate
Step 2 of 3: phosphoserine transaminase (EC 2.6.1.52). Genes: PSAT1 (A0A6I9Y6S3)
  O-phospho-L-serine + 2-oxoglutarate = 3-phosphooxypyruvate + L-glutamate [RHEA:14329]
  4-(phosphooxy)-L-threonine + 2-oxoglutarate = (R)-3-hydroxy-2-oxo-4-phosphooxybutanoate + L-glutamate [RHEA:16573]
